A KEGG organism pathway
Organism: Marivivens sp. JLT3646 (Prokaryotes > Bacteria > Alphaproteobacteria > Marivivens)
The steps and any description are KEGG's general ones. This genome's genes are matched to them by orthology.

Reactions:
* Malonyl-CoA + Acyl-carrier protein => Malonyl-[acyl-carrier protein]. Malonyl-CoA + Acyl-carrier protein <=> CoA + Malonyl-[acyl-carrier protein] (R01626, EC 2.3.1.39). Catalysed by [acyl-carrier-protein] S-malonyltransferase: BSK21_07790.
* Apo-[acyl-carrier protein] => Acyl-carrier protein. CoA + Apo-[acyl-carrier protein] <=> Adenosine 3',5'-bisphosphate + Acyl-carrier protein (R01625, EC 2.7.8.7). Catalysed by holo-[acyl-carrier protein] synthase: BSK21_00965.

Other genes on the map:
* BSK21_07300: phosphopantetheine-binding protein [K02078]
* BSK21_07775: acyl carrier protein [K02078]

Name of this pathway: Mycolic acid biosynthesis - Marivivens sp. JLT3646
KEGG pathway don00074
Class: Metabolism > Lipid metabolism
